A KEGG organism pathway
Organism: Comamonas endophytica (Prokaryotes > Bacteria > Betaproteobacteria > Comamonas)
Projected from a reference pathway through KEGG orthologs, so not all of it need apply to this organism.

## Reaction sequence 1
1. D-Fructose 6-phosphate => D-Glucosamine 6-phosphate. L-Glutamine + D-Fructose 6-phosphate <=> L-Glutamate + D-Glucosamine 6-phosphate (R00768, EC 2.6.1.16). Catalysed by glutamine---fructose-6-phosphate transaminase (isomerizing): glmS (M9799_06220).
2. D-Glucosamine 6-phosphate <=> alpha-D-Glucosamine 1-phosphate. alpha-D-Glucosamine 1-phosphate <=> D-Glucosamine 6-phosphate (R02060, EC 5.4.2.10). Catalysed by phosphoglucosamine mutase: glmM (M9799_02730).
3. alpha-D-Glucosamine 1-phosphate => N-Acetyl-alpha-D-glucosamine 1-phosphate. Acetyl-CoA + alpha-D-Glucosamine 1-phosphate <=> CoA + N-Acetyl-alpha-D-glucosamine 1-phosphate (R05332, EC 2.3.1.157). Catalysed by bifunctional UDP-N-acetylglucosamine pyrophosphorylase / glucosamine-1-phosphate N-acetyltransferase: glmU (M9799_06235).
4. N-Acetyl-alpha-D-glucosamine 1-phosphate => UDP-N-acetyl-alpha-D-glucosamine. UTP + N-Acetyl-alpha-D-glucosamine 1-phosphate <=> Diphosphate + UDP-N-acetyl-alpha-D-glucosamine (R00416, EC 2.7.7.23). Catalysed by bifunctional UDP-N-acetylglucosamine pyrophosphorylase / glucosamine-1-phosphate N-acetyltransferase: glmU.
5. UDP-N-acetyl-alpha-D-glucosamine => UDP-N-acetyl-3-(1-carboxyvinyl)-D-glucosamine. Phosphoenolpyruvate + UDP-N-acetyl-alpha-D-glucosamine <=> UDP-N-acetyl-3-(1-carboxyvinyl)-D-glucosamine + Orthophosphate (R00660, EC 2.5.1.7). Catalysed by UDP-N-acetylglucosamine 1-carboxyvinyltransferase: murA (M9799_05525).
6. UDP-N-acetyl-3-(1-carboxyvinyl)-D-glucosamine => UDP-N-acetylmuramate. UDP-N-acetylmuramate + NAD+ <=> UDP-N-acetyl-3-(1-carboxyvinyl)-D-glucosamine + NADH + H+ (R03191, EC 1.3.1.98). Catalysed by UDP-N-acetylmuramate dehydrogenase: murB (M9799_02185). Alternatively: UDP-N-acetylmuramate + NADP+ <=> UDP-N-acetyl-3-(1-carboxyvinyl)-D-glucosamine + NADPH + H+ (R03192, EC 1.3.1.98). Catalysed by UDP-N-acetylmuramate dehydrogenase: murB.

## Reaction sequence 2
1. 1,6-Anhydro-N-acetyl-beta-muramate => N-Acetylmuramic acid 6-phosphate. ATP + 1,6-Anhydro-N-acetyl-beta-muramate + H2O <=> ADP + N-Acetylmuramic acid 6-phosphate (R12755, EC 2.7.1.170). Catalysed by anhydro-N-acetylmuramic acid kinase: M9799_06255.
2. N-Acetylmuramic acid 6-phosphate => N-Acetylmuramate. N-Acetylmuramic acid 6-phosphate + H2O <=> N-Acetylmuramate + Orthophosphate (R11785, EC 3.1.3.105). Catalysed by N-acetyl-D-muramate 6-phosphate phosphatase: M9799_14750.
3. N-Acetylmuramate => N-Acetylmuramic acid alpha-1-phosphate. N-Acetylmuramate + ATP <=> N-Acetylmuramic acid alpha-1-phosphate + ADP (R11024, EC 2.7.1.221). Catalysed by N-acetylmuramate 1-kinase: M9799_08630.
4. N-Acetylmuramic acid alpha-1-phosphate => UDP-N-acetylmuramate. N-Acetylmuramic acid alpha-1-phosphate + UTP <=> UDP-N-acetylmuramate + Diphosphate (R11025, EC 2.7.7.99). Catalysed by N-acetyl-alpha-D-muramate 1-phosphate uridylyltransferase: M9799_09115.

## Reaction sequence 3
1. D-Fructose 6-phosphate <=> D-Mannose 6-phosphate. D-Mannose 6-phosphate <=> D-Fructose 6-phosphate (R00772, EC 5.3.1.8). Catalysed by mannose-1-phosphate guanylyltransferase / mannose-6-phosphate isomerase: M9799_08365.
2. D-Mannose 6-phosphate <=> D-Mannose 1-phosphate (R01818, EC 5.4.2.8). Catalysed by phosphomannomutase: M9799_08315, M9799_16255.
3. D-Mannose 1-phosphate <=> GDP-mannose. GTP + D-Mannose 1-phosphate <=> Diphosphate + GDP-mannose (R00885, EC 2.7.7.13). Catalysed by mannose-1-phosphate guanylyltransferase / mannose-6-phosphate isomerase: M9799_08365.

## Reaction sequence 4
1. UDP-glucose <=> UDP-alpha-D-galactose (R00291, EC 5.1.3.2). Catalysed by UDP-glucose 4-epimerase: galE (M9799_05475).
2. UDP-alpha-D-galactose <=> UDP-alpha-D-galactofuranose (R00505, EC 5.4.99.9). Catalysed by UDP-galactopyranose mutase: glf (M9799_17155), glf (M9799_19890).

## Further reactions
  D-Glucose 1-phosphate <=> UDP-glucose. UTP + D-Glucose 1-phosphate <=> Diphosphate + UDP-glucose (R00289, EC 2.7.7.9). Catalysed by UTP--glucose-1-phosphate uridylyltransferase: galU (M9799_12910).
  UDP-N-acetyl-alpha-D-glucosamine <=> UDP-N-acetyl-D-mannosamine (R00420, EC 5.1.3.14). Catalysed by UDP-N-acetylglucosamine 2-epimerase (non-hydrolysing): wecB (M9799_10300).
  N-Acetyl-D-glucosamine => N-Acetyl-alpha-D-glucosamine 1-phosphate. N-Acetyl-D-glucosamine + ATP <=> N-Acetyl-alpha-D-glucosamine 1-phosphate + ADP (R08968, EC 2.7.1.162, 2.7.1.-). Catalysed by N-acetylmuramate 1-kinase: M9799_08630.
  Chitobiose => N-Acetyl-D-glucosamine. Chitobiose + H2O <=> 2 N-Acetyl-D-glucosamine (R00022, EC 3.2.1.52). Catalysed by beta-N-acetylhexosaminidase: nagZ (M9799_04275).
  alpha-D-Glucose 6-phosphate <=> beta-D-Fructose 6-phosphate (R02740, EC 5.3.1.9). Catalysed by glucose-6-phosphate isomerase: pgi (M9799_05810).
  alpha-D-Glucose 6-phosphate <=> D-Fructose 6-phosphate (R13199, EC 5.3.1.9). Catalysed by glucose-6-phosphate isomerase: pgi.
  D-Glucose 1-phosphate => dTDP-glucose. dTTP + D-Glucose 1-phosphate <=> Diphosphate + dTDP-glucose (R02328, EC 2.7.7.24). Catalysed by glucose-1-phosphate thymidylyltransferase: rfbA (M9799_10380).
  UDP-L-arabinose <=> UDP-L-arabinofuranose (R09009, EC 5.4.99.9). Catalysed by UDP-galactopyranose mutase: glf.

This pathway is Amino sugar and nucleotide sugar metabolism - Comamonas endophytica.
KEGG pathway cenp00520
Class: Metabolism > Glycan biosynthesis and metabolism

## Modules complete in this genome
  UDP-GlcNAc biosynthesis, prokaryotes, Fru-6P => UDP-GlcNAc (M00909)
  UDP-MurNAc biosynthesis, Fru-6P => UDP-MurNAc (M00995)
  UDP-MurNAc biosynthesis, anhMurNAc => UDP-MurNAc (M00996)
  UDP-Galf biosynthesis, UDP-Glc => UDP-Galf (M01004)
  GDP-Man biosynthesis, Fru-6P => GDP-Man (M01000)
